Polypeptide chain elongation in Metschnikowia bicuspidata

Class: Protein biosynthesis. Proteins placed by automatic annotation (unreviewed entries).

Member. Genes: METBISCDRAFT_25438 (A0A4P9ZIS0)
  ATP + H2O = ADP + phosphate + H(+) [RHEA:13065]
Other members. Genes: MEF1 (METBISCDRAFT_31446, A0A4P9ZAG0)
